MapMan bin: Cell cycle organisation > germline development > male germ cell division > transcription factor (DUO1)
Species: Helianthus annuus
Database: MapMan bin assignment (PLAZA 5.0)
Identifier: 13.7.1.1
Parent bin: Cell cycle organisation > germline development > male germ cell division

Genes assigned to this bin (1):
- HanXRQChr16g0520281
